Organism: Oxalicibacterium flavum. Proteins placed by automatic annotation (unreviewed entries).

Sub-pathway: protein N(6)-(lipoyl)lysine from octanoyl-[acyl-carrier-protein]
Step 1 of 2: lipoyl(octanoyl) transferase (EC 2.3.1.181). Genes: lipB (GCM10007205_14320, A0A8J2UPN5)
  octanoyl-[ACP] + L-lysyl-[protein] = N(6)-octanoyl-L-lysyl-[protein] + holo-[ACP] + H(+) [RHEA:17665]
Step 2 of 2: lipoyl synthase (EC 2.8.1.8). Genes: lipA (GCM10007205_14310, A0A8J2UQ93)
  [[Fe-S] cluster scaffold protein carrying a second [4Fe-4S](2+) cluster] + N(6)-octanoyl-L-lysyl-[protein] + 2 oxidized [2Fe-2S]-[ferredoxin] + 2 S-adenosyl-L-methionine + 4 H(+) = [[Fe-S] cluster scaffold protein] + N(6)-[(R)-dihydrolipoyl]-L-lysyl-[protein] + 4 Fe(3+) + 2 hydrogen sulfide + 2 5'-deoxyadenosine + 2 L-methionine + 2 reduced [2Fe-2S]-[ferredoxin] [RHEA:16585]

Pathway: protein lipoylation via endogenous pathway (protein modification) in Oxalicibacterium flavum.
